# Aminoacyl-tRNA biosynthesis - Sulfurovum lithotrophicum
KEGG pathway slh00970
Organism: Sulfurovum lithotrophicum (Prokaryotes > Bacteria > Campylobacterota > Sulfurovum)
The steps and any description are KEGG's general ones. This genome's genes are matched to them by orthology.
Class: Genetic Information Processing > Translation

## Reactions
* L-Tyrosine => L-Tyrosyl-tRNA(Tyr). ATP + L-Tyrosine + tRNA(Tyr) <=> AMP + Diphosphate + L-Tyrosyl-tRNA(Tyr) (R02918, EC 6.1.1.1). Catalysed by tyrosyl-tRNA synthetase: YH65_03375.
* L-Alanine => L-Alanyl-tRNA. ATP + L-Alanine + tRNA(Ala) <=> AMP + Diphosphate + L-Alanyl-tRNA (R03038, EC 6.1.1.7). Catalysed by alanyl-tRNA synthetase: YH65_09430.
* L-Arginine => L-Arginyl-tRNA(Arg). ATP + L-Arginine + tRNA(Arg) <=> AMP + Diphosphate + L-Arginyl-tRNA(Arg) (R03646, EC 6.1.1.19). Catalysed by arginyl-tRNA synthetase: YH65_00570.
* L-Asparaginyl-tRNA(Asn) => L-Aspartyl-tRNA(Asn). L-Asparaginyl-tRNA(Asn) + L-Glutamate + Orthophosphate + ADP <=> L-Aspartyl-tRNA(Asn) + L-Glutamine + ATP + H2O (R04212, EC 6.3.5.6). Catalysed by aspartyl-tRNA(Asn)/glutamyl-tRNA(Gln) amidotransferase subunit A: gatA (YH65_03110); aspartyl-tRNA(Asn)/glutamyl-tRNA(Gln) amidotransferase subunit B: gatB (YH65_07245); aspartyl-tRNA(Asn)/glutamyl-tRNA(Gln) amidotransferase subunit C: YH65_08785.
* L-Cysteine => L-Cysteinyl-tRNA(Cys). ATP + L-Cysteine + tRNA(Cys) <=> AMP + Diphosphate + L-Cysteinyl-tRNA(Cys) (R03650, EC 6.1.1.16). Catalysed by cysteinyl-tRNA synthetase: YH65_07570.
* L-Glutamine => Glutaminyl-tRNA. ATP + L-Glutamine + tRNA(Gln) <=> AMP + Diphosphate + Glutaminyl-tRNA (R03652, EC 6.1.1.18). Catalysed by glutaminyl-tRNA synthetase: YH65_05210.
* Glutaminyl-tRNA => L-Glutamyl-tRNA(Gln). Glutaminyl-tRNA + L-Glutamate + Orthophosphate + ADP <=> L-Glutamyl-tRNA(Gln) + L-Glutamine + ATP + H2O (R03905, EC 6.3.5.7). Catalysed by aspartyl-tRNA(Asn)/glutamyl-tRNA(Gln) amidotransferase subunit A: gatA; aspartyl-tRNA(Asn)/glutamyl-tRNA(Gln) amidotransferase subunit B: gatB; aspartyl-tRNA(Asn)/glutamyl-tRNA(Gln) amidotransferase subunit C: YH65_08785.
* Glycine => Glycyl-tRNA(Gly). ATP + Glycine + tRNA(Gly) <=> AMP + Diphosphate + Glycyl-tRNA(Gly) (R03654, EC 6.1.1.14). Catalysed by glycyl-tRNA synthetase alpha chain: YH65_09370; glycyl-tRNA synthetase beta chain: YH65_03455.
* L-Histidine => L-Histidyl-tRNA(His). ATP + L-Histidine + tRNA(His) <=> AMP + Diphosphate + L-Histidyl-tRNA(His) (R03655, EC 6.1.1.21). Catalysed by histidyl-tRNA synthetase: YH65_06920.
* L-Isoleucine => L-Isoleucyl-tRNA(Ile). ATP + L-Isoleucine + tRNA(Ile) <=> AMP + Diphosphate + L-Isoleucyl-tRNA(Ile) (R03656, EC 6.1.1.5). Catalysed by isoleucyl-tRNA synthetase: YH65_03105.
* L-Leucine => L-Leucyl-tRNA. ATP + L-Leucine + tRNA(Leu) <=> AMP + Diphosphate + L-Leucyl-tRNA (R03657, EC 6.1.1.4). Catalysed by leucyl-tRNA synthetase: YH65_01965.
* L-Lysine => L-Lysyl-tRNA. ATP + L-Lysine + tRNA(Lys) <=> AMP + Diphosphate + L-Lysyl-tRNA (R03658, EC 6.1.1.6). Catalysed by lysyl-tRNA synthetase, class II: YH65_08810.
* L-Methionine => L-Methionyl-tRNA. ATP + L-Methionine + tRNA(Met) <=> AMP + Diphosphate + L-Methionyl-tRNA (R03659, EC 6.1.1.10). Catalysed by methionyl-tRNA synthetase: YH65_05155.
* L-Methionyl-tRNA + 10-Formyltetrahydrofolate <=> Tetrahydrofolate + N-Formylmethionyl-tRNA (R03940, EC 2.1.2.9). Catalysed by methionyl-tRNA formyltransferase: YH65_03180.
* L-Phenylalanine => L-Phenylalanyl-tRNA(Phe). ATP + L-Phenylalanine + tRNA(Phe) <=> AMP + Diphosphate + L-Phenylalanyl-tRNA(Phe) (R03660, EC 6.1.1.20). Catalysed by phenylalanyl-tRNA synthetase alpha chain: YH65_08400; phenylalanyl-tRNA synthetase beta chain: YH65_08395.
* L-Proline => L-Prolyl-tRNA(Pro). ATP + L-Proline + tRNA(Pro) <=> AMP + Diphosphate + L-Prolyl-tRNA(Pro) (R03661, EC 6.1.1.15). Catalysed by prolyl-tRNA synthetase: YH65_07930.
* L-Serine => L-Seryl-tRNA(Ser). ATP + L-Serine + tRNA(Ser) <=> AMP + Diphosphate + L-Seryl-tRNA(Ser) (R03662, EC 6.1.1.11). Catalysed by seryl-tRNA synthetase: YH65_02195.
* L-Threonine => L-Threonyl-tRNA(Thr). ATP + L-Threonine + tRNA(Thr) <=> AMP + Diphosphate + L-Threonyl-tRNA(Thr) (R03663, EC 6.1.1.3). Catalysed by threonyl-tRNA synthetase: YH65_10985.
* L-Tryptophan => L-Tryptophanyl-tRNA(Trp). ATP + L-Tryptophan + tRNA(Trp) <=> AMP + Diphosphate + L-Tryptophanyl-tRNA(Trp) (R03664, EC 6.1.1.2). Catalysed by tryptophanyl-tRNA synthetase: YH65_02445.
* L-Valine => L-Valyl-tRNA(Val). ATP + L-Valine + tRNA(Val) <=> AMP + Diphosphate + L-Valyl-tRNA(Val) (R03665, EC 6.1.1.9). Catalysed by valyl-tRNA synthetase: YH65_05300.
* L-Aspartate => L-Aspartyl-tRNA(Asp). tRNA(Asp) + L-Aspartate + ATP <=> L-Aspartyl-tRNA(Asp) + Diphosphate + AMP (R05577, EC 6.1.1.12). Catalysed by aspartyl-tRNA synthetase: aspS (YH65_04210).
* L-Glutamate => L-Glutamyl-tRNA(Glu). tRNA(Glu) + L-Glutamate + ATP <=> L-Glutamyl-tRNA(Glu) + Diphosphate + AMP (R05578, EC 6.1.1.17). Catalysed by glutamyl-tRNA synthetase: YH65_01070, YH65_05205.
* L-Serine => L-Seryl-tRNA(Sec). ATP + L-Serine + tRNA(Sec) <=> AMP + Diphosphate + L-Seryl-tRNA(Sec) (R08218, EC 6.1.1.11). Catalysed by seryl-tRNA synthetase: YH65_02195.

## Other genes on the map
* YH65_00210: tRNA-Ala [K14218]
* YH65_00345: tRNA-Ala [K14218]
* YH65_08425: tRNA-Ala [K14218]
* YH65_00540: tRNA-Arg [K14219]
* YH65_05555: tRNA-Arg [K14219]
* YH65_10780: tRNA-Arg [K14219]
* YH65_10785: tRNA-Arg [K14219]
* YH65_03795: tRNA-Asn [K14220]
* YH65_03065: tRNA-Asp [K14221]
* YH65_03090: tRNA-Asp [K14221]
* YH65_11010: tRNA-Cys [K14222]
* YH65_04825: tRNA-Gln [K14223]
* YH65_00365: tRNA-Glu [K14224]
* YH65_00370: tRNA-Glu [K14224]
* YH65_03075: tRNA-Glu [K14224]
* YH65_01160: tRNA-Gly [K14225]
* YH65_04060: tRNA-Gly [K14225]
* YH65_04065: tRNA-Gly [K14225]
* YH65_11000: tRNA-Gly [K14225]
* YH65_10775: tRNA-His [K14226]
* YH65_10490: tRNA-Ile [K14227]
* YH65_02680: tRNA-Leu [K14228]
* YH65_03060: tRNA-Leu [K14228]
* YH65_04070: tRNA-Leu [K14228]
* YH65_10790: tRNA-Leu [K14228]
* YH65_11005: tRNA-Leu [K14228]
* YH65_03085: tRNA-Lys [K14229]
* YH65_03095: tRNA-Lys [K14229]
* YH65_02190: tRNA-Met [K14230]
* YH65_04820: tRNA-Met [K14230]
* YH65_07005: tRNA-Met [K14230]
* YH65_00650: tRNA-Phe [K14231]
* YH65_08535: tRNA-Pro [K14232]
* YH65_10770: tRNA-Pro [K14232]
* YH65_05120: tRNA-Ser [K14233]
* YH65_10545: tRNA-Ser [K14233]
* YH65_11015: tRNA-Ser [K14233]
* YH65_01150: tRNA-Thr [K14234]
* YH65_01165: tRNA-Thr [K14234]
* YH65_01180: tRNA-Trp [K14235]
* YH65_01155: tRNA-Tyr [K14236]
* YH65_03070: tRNA-Val [K14237]
* YH65_03080: tRNA-Val [K14237]
* YH65_10975: tRNA-Val [K14237]
